Organism: Mycetohabitans rhizoxinica HKI 454, genome GCF_000198775.1 (Betaproteobacteria); 7 of 12 orthologous groups of one pathway present.

- RlmE, 23S rRNA U2552 (ribose-2'-O)-methylase RlmE/FtsJ (COG0293; EC 2.1.1.166): RBRH_RS03610 (WP_041753191.1, 218 aa)
- RlmH, 23S rRNA pseudoU1915 N3-methylase RlmH (COG1576; EC 2.1.1.177): RBRH_RS09255 (WP_013435944.1, 156 aa)
- RlmJ, 23S rRNA A2030 N6-methylase RlmJ (COG2961; EC 2.1.1.266): RBRH_RS05470 (WP_013435022.1, 281 aa)
- RlmK, 23S rRNA G2069 N7-methylase RlmK or C1962 C5-methylase RlmI (COG1092; EC 2.1.1.264): RBRH_RS11910 (WP_041753921.1, 403 aa)
- RlmL, 23S rRNA G2445 N2-methylase RlmL (COG0116; EC 2.1.1.173): RBRH_RS01710 (WP_041753024.1, 430 aa)
- RlmN, 23S rRNA A2503 and tRNA A37 adenine C2-methylase RlmN (COG0820; EC 2.1.1.192): RBRH_RS05785 (WP_041753414.1, 379 aa)
- RluA, 23S rRNA- or tRNA-specific pseudouridine synthase RluA (COG0564; EC 5.4.99.28;EC 5.4.99.29): RBRH_RS03265 (WP_013434530.1, 336 aa), RBRH_RS05890 (WP_013435119.1, 373 aa)
Not found in this genome: RlmF (COG3129), RlmM (COG2933), RlhA (COG0826), MrnC (COG1939), YhaM (COG3481)

Pathway or system: 23S rRNA modification.
